Peptidoglycan biosynthesis in Nocardioides immobilis

Class: Cell wall biogenesis. Proteins placed by automatic annotation (unreviewed entries).

Member: D-alanine--D-alanine ligase (EC 6.3.2.4). Genes: ddl (D0Z08_13250, A0A417Y2D1), ddl (D0Z08_06270, A0A417Y5Y5)
  2 D-alanine + ATP = D-alanyl-D-alanine + ADP + phosphate + H(+) [RHEA:11224]
Member: UDP-N-acetylmuramate dehydrogenase (EC 1.3.1.98). Genes: murB (D0Z08_04295, A0A417Y689)
  UDP-N-acetyl-alpha-D-muramate + NADP(+) = UDP-N-acetyl-3-O-(1-carboxyvinyl)-alpha-D-glucosamine + NADPH + H(+) [RHEA:12248]
Member: glutamate racemase (EC 5.1.1.3). Genes: murI (D0Z08_08285, A0A417Y4R6)
  L-glutamate = D-glutamate [RHEA:12813]
Member: UDP-N-acetylmuramoyl-L-alanine--D-glutamate ligase (EC 6.3.2.9). Genes: murD (D0Z08_21035, A0A417XXE2)
  UDP-N-acetyl-alpha-D-muramoyl-L-alanine + D-glutamate + ATP = UDP-N-acetyl-alpha-D-muramoyl-L-alanyl-D-glutamate + ADP + phosphate + H(+) [RHEA:16429]
Member: UDP-N-acetylmuramate--L-alanine ligase (EC 6.3.2.8). Genes: murC (D0Z08_21020, A0A417XY61)
  UDP-N-acetyl-alpha-D-muramate + L-alanine + ATP = UDP-N-acetyl-alpha-D-muramoyl-L-alanine + ADP + phosphate + H(+) [RHEA:23372]
Member: UDP-N-acetylmuramoyl-L-alanyl-D-glutamate--2,6-diaminopimelate ligase (EC 6.3.2.13). Genes: murE (D0Z08_21050, A0A417XXT5)
  UDP-N-acetyl-alpha-D-muramoyl-L-alanyl-D-glutamate + meso-2,6-diaminopimelate + ATP = UDP-N-acetyl-alpha-D-muramoyl-L-alanyl-gamma-D-glutamyl-meso-2,6-diaminopimelate + ADP + phosphate + H(+) [RHEA:23676]
Member: UDP-N-acetylmuramoyl-tripeptide--D-alanyl-D-alanine ligase (EC 6.3.2.10). Genes: murF (D0Z08_21045, A0A417XY09)
  D-alanyl-D-alanine + UDP-N-acetyl-alpha-D-muramoyl-L-alanyl-gamma-D-glutamyl-meso-2,6-diaminopimelate + ATP = UDP-N-acetyl-alpha-D-muramoyl-L-alanyl-gamma-D-glutamyl-meso-2,6-diaminopimeloyl-D-alanyl-D-alanine + ADP + phosphate + H(+) [RHEA:28374]
Member: phospho-N-acetylmuramoyl-pentapeptide-transferase (EC 2.7.8.13). Genes: mraY (D0Z08_21040, A0A417XY31)
  UDP-N-acetyl-alpha-D-muramoyl-L-alanyl-gamma-D-glutamyl-meso-2,6-diaminopimeloyl-D-alanyl-D-alanine + di-trans,octa-cis-undecaprenyl phosphate = di-trans,octa-cis-undecaprenyl diphospho-N-acetyl-alpha-D-muramoyl-L-alanyl-D-glutamyl-meso-2,6-diaminopimeloyl-D-alanyl-D-alanine + UMP [RHEA:28386]
Member: undecaprenyldiphospho-muramoylpentapeptide beta-N-acetylglucosaminyltransferase (EC 2.4.1.227). Genes: murG (D0Z08_21025, A0A417XXG8)
  di-trans,octa-cis-undecaprenyl diphospho-N-acetyl-alpha-D-muramoyl-L-alanyl-D-glutamyl-meso-2,6-diaminopimeloyl-D-alanyl-D-alanine + UDP-N-acetyl-alpha-D-glucosamine = di-trans,octa-cis-undecaprenyl diphospho-[N-acetyl-alpha-D-glucosaminyl-(1->4)]-N-acetyl-alpha-D-muramoyl-L-alanyl-D-glutamyl-meso-2,6-diaminopimeloyl-D-alanyl-D-alanine + UDP + H(+) [RHEA:31227]
Other members. Genes: D0Z08_14115 (A0A417Y1D5), D0Z08_12535 (A0A417Y1T1), D0Z08_12155 (A0A417Y2N9), D0Z08_08730 (A0A417Y531)
